Organism: Modestobacter caceresii. Proteins placed by automatic annotation (unreviewed entries).

Member: glucose-1-phosphate adenylyltransferase (EC 2.7.7.27). Genes: glgC (IN07_17425, A0A098Y6Y4)
  alpha-D-glucose 1-phosphate + ATP + H(+) = ADP-alpha-D-glucose + diphosphate [RHEA:12120]
Member: maltokinase (EC 2.7.1.175). Genes: IN07_21865 (A0A098Y4J8)
  D-maltose + ATP = alpha-maltose 1-phosphate + ADP + H(+) [RHEA:31915]
Other members. Genes: glgB (IN07_21870, A0A098Y2E2)

Pathway: glycogen biosynthesis (glycan biosynthesis) in Modestobacter caceresii.
